Pathway: mTOR signaling pathway - Columba livia (rock pigeon)
KEGG pathway clv04150
Organism: Columba livia (rock pigeon) (Eukaryotes > Animals > Birds > other Neoaves)
Derived from the reference map by orthology, which does not show that the pathway is active here.
Class: Environmental Information Processing > Signal transduction

## Genes
- SLC7A5 (102097699): LOW QUALITY PROTEIN: large neutral amino acids transporter small subunit 1 [K13780]
- SLC38A9 (102093656): LOW QUALITY PROTEIN: sodium-coupled neutral amino acid transporter 9 [K14995]
- ATP6V1A (102086044): V-type proton ATPase catalytic subunit [K02145; EC 7.1.2.2]
- 102095060: LOW QUALITY PROTEIN: V-type proton ATPase catalytic subunit A-like [K02145; EC 7.1.2.2]
- ATP6V1B1 (102088407): LOW QUALITY PROTEIN: V-type proton ATPase subunit B, kidney isoform [K02147]
- ATP6V1B2 (102097239): V-type proton ATPase subunit B, brain isoform isoform X1 [K02147]
- ATP6V1C2 (102084594): V-type proton ATPase subunit [K02148]
